EMBL GEMs Streptomyces atratus OK008: Alternate Carbon Metabolism
Organism: Streptomyces atratus OK008
91 reactions and 113 genes.
The model file names no subsystems; reactions are grouped by the subsystem or pathway that their identifiers have in BiGG, VMH, KEGG or MetaCyc, so a group may be only a fragment of its pathway.

reaction | equation | compartment | EC | gene rule | PMID
3HCINNMH: 3-hydroxycinnamate hydroxylase | 3-hydroxycinnamic acid + H+ + NADH + O2 -> 2,3-dihydroxicinnamic acid + H2O + NAD+ | cytosol | 1.14.13.127 | WP_037701180.1 | -
DHCINDO: 2,3-dihydroxycinnamate 1,2-dioxygenase | 2,3-dihydroxicinnamic acid + O2 -> H+ + 2-hydroxy-6-ketononatrienedioate | cytosol | 1.13.11.16 | WP_037701166.1 | -
HKNTDH: 2-hydroxy-6-ketononotrienedioate hydrolase | H2O + 2-hydroxy-6-ketononatrienedioate -> Fumarate + H+ + 2-Oxopent-4-enoate | cytosol | 3.7.1.14 | WP_037701169.1 | -
OP4ENH: 2-oxopent-4-enoate hydratase | H2O + 2-Oxopent-4-enoate -> 4-Hydroxy-2-oxopentanoate | cytosol | 4.2.1.80 | WP_037701172.1 | -
HOPNTAL: 4-hydroxy-2-oxopentanoate aldolase | 4-Hydroxy-2-oxopentanoate -> Acetaldehyde + Pyruvate | cytosol | 4.1.3.39 | - | -
ALDD2x: Aldehyde dehydrogenase (acetaldehyde, NAD) | Acetaldehyde + H2O + NAD+ -> Acetate + 2 H+ + NADH | cytosol | 1.2.1.5 | WP_037688405.1 or WP_037690980.1 or WP_037691403.1 or WP_037692894.1 or WP_037693533.1 or WP_051956544.1 or WP_078839974.1 or (WP_037700330.1 and WP_078839974.1) | -
MCITL2: Methylisocitrate lyase | Methylisocitrate <-> Pyruvate + Succinate | cytosol | 4.1.3.30 | WP_037688230.1 | -
3HPPPNH: 3-(3-hydroxy-phenyl)propionate hydroxylase | 3-(3-hydroxy-phenyl)propionate + H+ + NADH + O2 -> 3-(2,3-Dihydroxyphenyl)propanoate + H2O + NAD+ | cytosol | 1.14.13.127 | WP_037701180.1 | -
HPPPNDO: 2,3-dihydroxypheylpropionate 1,2-dioxygenase | 3-(2,3-Dihydroxyphenyl)propanoate + O2 -> H+ + 2-Hydroxy-6-oxonona-2,4-diene-1,9-dioate | cytosol | 1.13.11.16 | WP_037701166.1 | -
HKNDDH: 2-hydroxy-6-ketonona-2,4-dienedioic acid hydrolase | H2O + 2-Hydroxy-6-oxonona-2,4-diene-1,9-dioate -> H+ + 2-Oxopent-4-enoate + Succinate | cytosol | 3.7.1.14 | WP_037701169.1 | -
5DGLCNR: 5-dehydro-D-gluconate reductase | 5-Dehydro-D-gluconate + H+ + NADPH <-> D-Gluconate + NADP+ | cytosol | 1.1.1.69 | WP_037697589.1 or WP_037699913.1 | -
GNK: Gluconokinase | ATP + D-Gluconate -> 6-Phospho-D-gluconate + ADP + H+ | cytosol | 2.7.1.12 | WP_037700393.1 or WP_078840236.1 | -
AB6PGH: Arbutin 6-phosphate glucohydrolase | Arbutin 6-phosphate + H2O -> D-Glucose 6-phosphate + Hydroquinone | cytosol | 3.2.1.86 | WP_037698290.1 | -
PGMT: Phosphoglucomutase | D-Glucose 1-phosphate <-> D-Glucose 6-phosphate | cytosol | 5.4.2.5 | WP_037693405.1 or WP_037697305.1 | -
TRE6PS: Alpha,alpha-trehalose-phosphate synthase (UDP-forming) | D-Glucose 6-phosphate + UDPglucose -> H+ + Alpha,alpha'-Trehalose 6-phosphate + UDP | cytosol | 2.4.1.15 | WP_037692821.1 | -
ACM6PH: N-acetylmuramate 6-phosphate hydrolase | N-acetylmuramate 6-phosphate + H2O -> N-Acetyl-D-glucosamine 6-phosphate + D-Lactate | cytosol | 4.2.1.126 | WP_037692796.1 | -
AGDC: N-acetylglucosamine-6-phosphate deacetylase | N-Acetyl-D-glucosamine 6-phosphate + H2O -> Acetate + D-Glucosamine 6-phosphate | cytosol | 3.5.1.25 | WP_037692829.1 | -
G6PDA: Glucosamine-6-phosphate deaminase | D-Glucosamine 6-phosphate + H2O -> D-Fructose 6-phosphate + Ammonium | cytosol | 3.5.99.6 | WP_037689052.1 or WP_037700955.1 | -
MAN6PI: Mannose-6-phosphate isomerase | D-Mannose 6-phosphate <-> D-Fructose 6-phosphate | cytosol | 5.3.1.8 | WP_037692203.1 or WP_037699782.1 | -
ALCD19: Alcohol dehydrogenase (glycerol) | D-Glyceraldehyde + H+ + NADH <-> Glycerol + NAD+ | cytosol | 1.1.1.72 | WP_037700332.1 | -
GLYK: Glycerol kinase | ATP + Glycerol -> ADP + Glycerol 3-phosphate + H+ | cytosol | 2.7.1.30 | WP_037696651.1 or WP_037700475.1 | -
G3PT: Glycerol-3-phosphatase | Glycerol 3-phosphate + H2O -> Glycerol + Phosphate | cytosol | 3.1.3.21 | WP_037694404.1 | -
ALDD19xr: Aldehyde dehydrogenase (phenylacetaldehyde, NAD) | H2O + NAD+ + Phenylacetaldehyde <-> 2 H+ + NADH + Phenylacetic acid | cytosol | 1.2.1.5 | WP_037701592.1 or WP_051956544.1 | -
PACCOAL: Phenylacetate-CoA ligase | ATP + CoA + Phenylacetic acid -> AMP + Phenylacetyl-CoA + Diphosphate | cytosol | 6.2.1.30 | WP_037692248.1 or WP_037700781.1 or WP_078839997.1 | -
PACCOAE: Ring 1,2-phenylacetyl-CoA epoxidase (NADPH) | H+ + NADPH + O2 + Phenylacetyl-CoA -> H2O + NADP+ + Ring 1,2-epoxyphenylacetyl-CoA | cytosol | - | (WP_030972485.1 and WP_037701029.1 and WP_037701038.1 and WP_037701991.1 and WP_037701997.1) or (WP_030972485.1 and WP_037701038.1 and WP_037701991.1 and WP_037701994.1 and WP_037701997.1) | -
REPHACCOAI: Ring 1,2-epoxyphenylacetyl-CoA isomerase (oxepin-CoA forming) | Ring 1,2-epoxyphenylacetyl-CoA <-> 2-oxepin-2(3H)-ylideneacetyl-CoA | cytosol | - | WP_037688854.1 | -
OXCOAHDH: Oxepin-CoA hydrolase/ 3-oxo-5,6-dehydrosuberyl-CoA semialdehyde dehydrogenase (NADP+) | 2-oxepin-2(3H)-ylideneacetyl-CoA + 2 H2O + NADP+ -> 3-oxo-5,6-dehydrosuberyl-CoA + 2 H+ + NADPH | cytosol | - | - | -
OXDHCOAT: 3-oxo-5,6-dehydrosuberyl-CoA thiolase | 3-oxo-5,6-dehydrosuberyl-CoA + CoA -> 2,3-dehydroadipyl-CoA + Acetyl-CoA | cytosol | 2.3.1.223 | WP_037688854.1 and WP_037701045.1 | -
DHACOAH: 2,3-dehydroadipyl-CoA hydratase | 2,3-dehydroadipyl-CoA + H2O <-> (3S)-3-Hydroxyadipyl-CoA | cytosol | 4.2.1.17 | WP_037700822.1 or WP_037701042.1 | -
HADPCOADH3: 3-hydroxyadipyl-CoA dehydrogenase (NAD+) | (3S)-3-Hydroxyadipyl-CoA + NAD+ <-> H+ + NADH + 3-Oxoadipyl-CoA | cytosol | 1.1.1.35 | WP_051956448.1 | -
ACACCT: Acetyl-CoA:acetoacetyl-CoA transferase | Acetoacetate + Acetyl-CoA -> Acetoacetyl-CoA + Acetate | cytosol | 2.8.3.8 | - | -
ALDD4: Aldehyde dehydrogenase (butanal, NAD) | Butanal + H2O + NAD+ -> Butyrate (n-C4:0) + 2 H+ + NADH | cytosol | - | WP_037688405.1 or WP_037690980.1 | -
ALLTAMH: Allantoate amidohydrolase | Allantoate + 2 H+ + 2 H2O -> CO2 + 2 Ammonium + (-)-Ureidoglycolate | cytosol | 3.5.3.9 | WP_078840270.1 | -
ARGDr: Arginine deiminase | L-Arginine + H2O -> L-Citrulline + Ammonium | cytosol | 3.5.3.6 | WP_037694580.1 or WP_037700920.1 | -
BGLA1: 6-phospho-beta-glucosidase | H2O + 6pgg c -> D-Glucose 6-phosphate + D-Glucose | cytosol | - | WP_037698290.1 | -
XYLI2: Xylose isomerase | D-Glucose <-> D-Fructose | cytosol | 5.3.1.5 | WP_037698678.1 | -
HEX7: Hexokinase (D-fructose:ATP) | ATP + D-Fructose -> ADP + D-Fructose 6-phosphate + H+ | cytosol | 2.7.1.4 | WP_037696798.1 or WP_037698287.1 or WP_051956514.1 | -
CDGUNPD: 3,5-cyclic-nucleotide phosphodiesterase | H2O + Cyclic diguanosine monophosphate -> H+ + 5-Phosphoguanylyl(3->5)guanosine | cytosol | - | WP_037690060.1 or WP_037691553.1 or WP_037701467.1 or WP_051956289.1 or WP_078840121.1 or WP_078840434.1 | -
DDGLK: 2-dehydro-3-deoxygluconokinase | 2-Dehydro-3-deoxy-D-gluconate + ATP -> 2-Dehydro-3-deoxy-D-gluconate 6-phosphate + ADP + H+ | cytosol | 2.7.1.45 | WP_037688565.1 | -
DRBK: Deoxyribokinase | ATP + Deoxyribose -> 2-Deoxy-D-ribose 5-phosphate + ADP + H+ | cytosol | 2.7.1.15 | WP_037699075.1 | -
DRPA: Deoxyribose-phosphate aldolase | 2-Deoxy-D-ribose 5-phosphate -> Acetaldehyde + Glyceraldehyde 3-phosphate | cytosol | 4.1.2.4 | WP_051956312.1 | -
TGBPA: Tagatose-bisphosphate aldolase | D-Tagatose 1,6-biphosphate <-> Dihydroxyacetone phosphate + Glyceraldehyde 3-phosphate | cytosol | 4.1.2.40 | - | -
DTARTD: D(-)-tartrate dehydratase | D-tartrate -> H2O + Oxaloacetate | cytosol | 4.2.1.81 | WP_037688689.1 | -
MCITS: 2-methylcitrate synthase | H2O + Oxaloacetate + Propanoyl-CoA -> 2-Methylcitrate + CoA + H+ | cytosol | 2.3.3.5 | WP_037701297.1 | -
FORCT: Formyl-CoA Transferase | Formyl-CoA + Oxalate <-> Formate + Oxalyl-CoA | cytosol | 2.8.3.16 | WP_037691369.1 | -
FRUK: Fructose-1-phosphate kinase | ATP + D-Fructose 1-phosphate -> ADP + D-Fructose 1,6-bisphosphate + H+ | cytosol | 2.7.1.56 | WP_037692948.1 | -
GALS3: A-galactosidase (melibiose) | H2O + Melibiose -> D-Galactose + D-Glucose | cytosol | 3.2.1.22 | WP_037696260.1 or WP_037700455.1 | -
GALKr: Galactokinase | ATP + D-Galactose <-> ADP + Alpha-D-Galactose 1-phosphate + H+ | cytosol | 2.7.1.6 | WP_037694802.1 | -
GLCRD: Glucarate dehydratase | D-Glucarate -> 5-Dehydro-4-deoxy-D-glucarate + H2O | cytosol | 4.2.1.40 | WP_037700372.1 | -
GLCRAL: 5-dehydro-4-deoxyglucarate aldolase | 5-Dehydro-4-deoxy-D-glucarate -> 2-Hydroxy-3-oxopropanoate + Pyruvate | cytosol | 4.1.2.20 | WP_037701178.1 | -
HPYRI: Hydroxypyruvate isomerase | Hydroxypyruvate <-> 2-Hydroxy-3-oxopropanoate | cytosol | 5.3.1.22 | WP_037692007.1 | -
TRSARr: Tartronate semialdehyde reductase | 2-Hydroxy-3-oxopropanoate + H+ + NADH <-> (R)-Glycerate + NAD+ | cytosol | 1.1.1.60 | WP_037692005.1 | -
GLTPD: Galactitol-1-phosphate dehydrogenase | Galactitol 1-phosphate + NAD+ <-> H+ + NADH + D-Tagatose 6-phosphate | cytosol | 1.1.1.251, 1.1.1. | WP_037691278.1 or WP_037694162.1 | -
PFK_2: Phosphofructokinase | ATP + D-Tagatose 6-phosphate -> ADP + H+ + D-Tagatose 1,6-biphosphate | cytosol | 2.7.1.56 | WP_037692948.1 | -
HPYRRx: Hydroxypyruvate reductase (NADH) | H+ + Hydroxypyruvate + NADH -> (R)-Glycerate + NAD+ | cytosol | 1.1.1.81 | WP_037695267.1 | -
INOSR: Ketoinositol reductase | Myo-Inositol + NADP+ <-> H+ + NADPH + 2-Inosose | cytosol | - | WP_037691489.1 or WP_037700944.1 | -
LACZ: B-galactosidase | H2O + Lactose -> D-Galactose + D-Glucose | cytosol | 3.2.1.23 | WP_037690350.1 or WP_037702356.1 or WP_051956679.1 or WP_051956932.1 | -
LACZpp: B-galactosidase | H2O + Lactose -> D-Galactose + D-Glucose | periplasm | 3.2.1.23 | WP_037689984.1 | -
LCADi: Lactaldehyde dehydrogenase | H2O + L-Lactaldehyde + NAD+ -> 2 H+ + L-Lactate + NADH | cytosol | 1.2.1.22 | WP_037688405.1 or WP_037690980.1 or WP_037700332.1 or WP_051956544.1 | -
LCARS: Lacaldehyde reductase (S-propane-1,2-diol forming) | H+ + L-Lactaldehyde + NADH <-> (S)-Propane-1,2-diol + NAD+ | cytosol | 1.1.1.77 | - | -
MMM: Methylmalonyl-CoA mutase | Succinyl-CoA -> (S)-Methylmalonyl-CoA | cytosol | - | WP_037691203.1 | -
MME: Methylmalonyl-CoA epimerase | (R)-Methylmalonyl-CoA <-> (S)-Methylmalonyl-CoA | cytosol | 5.1.99.1 | WP_030916038.1 or WP_051956810.1 | -
MMM2: Methylmalonyl-CoA mutase | Succinyl-CoA -> (R)-Methylmalonyl-CoA | cytosol | 5.4.99.2 | WP_037691203.1 or (WP_037688187.1 and WP_037688305.1) or (WP_037692148.1 and WP_037692150.1) | -
MTI: Maltose trehalose isomerase | Trehalose <-> Maltose | cytosol | 5.4.99.16 | WP_037690141.1 or WP_037690143.1 | -
AMALT1: Amylomaltase (maltotriose) | Maltose + Maltotriose -> D-Glucose + Maltotetraose | cytosol | 2.4.1.25 | WP_037698276.1 | -
AMALT2: Amylomaltase (maltotetraose) | Maltose + Maltotetraose -> D-Glucose + Maltopentaose | cytosol | 2.4.1.25 | WP_037698276.1 | -
AMALT3: Amylomaltase (maltopentaose) | Maltose + Maltopentaose -> D-Glucose + Maltohexaose | cytosol | 2.4.1.25 | WP_037698276.1 | -
AMALT4: Amylomaltase (maltohexaose) | Maltose + Maltohexaose -> D-Glucose + Maltoheptaose | cytosol | 2.4.1.25 | WP_037698276.1 | -
MLTG5: Maltodextrin glucosidase (maltoheptaose) | H2O + Maltoheptaose -> D-Glucose + Maltohexaose | cytosol | 3.2.1.20 | WP_037700455.1 | -
MLTG4: Maltodextrin glucosidase (maltohexaose) | H2O + Maltohexaose -> D-Glucose + Maltopentaose | cytosol | 3.2.1.20 | WP_037700455.1 | -
MLTG3: Maltodextrin glucosidase (maltopentaose) | H2O + Maltopentaose -> D-Glucose + Maltotetraose | cytosol | 3.2.1.74 | WP_037700455.1 | -
MLTG2: Maltodextrin glucosidase (maltotetraose) | H2O + Maltotetraose -> D-Glucose + Maltotriose | cytosol | - | WP_037700455.1 | -
MLTG1: Maltodextrin glucosidase (maltotriose) | H2O + Maltotriose -> D-Glucose + Maltose | cytosol | 3.2.1.20 | WP_037700455.1 | -
PGLYCP: Phosphoglycolate phosphatase | 2-Phosphoglycolate + H2O -> Glycolate + Phosphate | cytosol | 3.1.3.18 | WP_037690652.1 or WP_037692932.1 or WP_037700482.1 | -
GLYCTO2: Glycolate oxidase | Glycolate + Ubiquinone-8 -> Glyoxylate + Ubiquinol-8 | cytosol | - | WP_037692488.1 | -
GLYCTO3: Glycolate oxidase | Glycolate + Menaquinone 8 -> Glyoxylate + Menaquinol 8 | cytosol | - | WP_037692488.1 | -
GLYCTO4: Glycolate oxidase | 2-Demethylmenaquinone 8 + Glycolate -> 2-Demethylmenaquinol 8 + Glyoxylate | cytosol | - | WP_037692488.1 | -
PMANM: Phosphomannomutase | D-Mannose 1-phosphate <-> D-Mannose 6-phosphate | cytosol | 5.4.2.8 | WP_037688033.1 or WP_037688423.1 or WP_037690575.1 or WP_037699791.1 | -
MN6PP: Mannose 6-phosphate phosphatase | H2O + D-Mannose 6-phosphate -> D-Mannose + Phosphate | cytosol | - | WP_037700080.1 | -
HEX4: Hexokinase (D-mannose:ATP) | ATP + D-Mannose -> ADP + H+ + D-Mannose 6-phosphate | cytosol | 2.7.1.7 | WP_037696798.1 | -
POR3b: Pyruvate synthase | 2-Oxobutanoate + CoA + Ferredoxin (oxidized form 4:2) <-> CO2 + H+ + Propanoyl-CoA + Ferredoxin (reduced form 4:2) | cytosol | - | - | -
VOR3b: 3-methyl-2-oxopentanoate dehydrogenase (ferredoxin) | (S)-3-Methyl-2-oxopentanoate + CoA + Ferredoxin (oxidized form 4:2) <-> CO2 + H+ + 2-Methylbutanoyl-CoA + Ferredoxin (reduced form 4:2) | cytosol | - | - | -
PTA2: Phosphate acetyltransferase | Phosphate + Propanoyl-CoA -> CoA + Propanoyl phosphate | cytosol | 2.3.1.8 | - | -
PPAKr: Propionate kinase | ADP + Propanoyl phosphate <-> ATP + Propionate (n-C3:0) | cytosol | 2.7.2.15 | WP_051956300.1 | -
RBK: Ribokinase | ATP + D-Ribose -> ADP + H+ + Alpha-D-Ribose 5-phosphate | cytosol | 2.7.1.15 | WP_037697639.1 or WP_037699075.1 | -
SUCR: Sucrose hydrolyzing enzyme | H2O + Sucrose -> D-Fructose + D-Glucose | cytosol | 3.2.1.48 | - | -
TAUDO: Taurine dioxygenase | 2-Oxoglutarate + O2 + Taurine -> Aminoacetaldehyde + CO2 + H+ + Sulfite + Succinate | cytosol | 1.14.11.17 | WP_078840240.1 | -
TREHpp: Alpha,alpha-trehalase (periplasm) | H2O + Trehalose -> 2 D-Glucose | periplasm | 3.2.1.28 | - | -
UDPG4E: UDPglucose 4-epimerase | UDPglucose <-> UDPgalactose | cytosol | 5.1.3.2 | WP_037688934.1 or WP_037694800.1 or WP_037695609.1 or WP_037695890.1 or WP_037697312.1 or WP_078840195.1 | -
XYLI1: Xylose isomerase | D-Xylose <-> D-Xylulose | cytosol | 5.3.1.5 | WP_037698678.1 | -
XYLK: Xylulokinase | ATP + D-Xylulose -> ADP + H+ + D-Xylulose 5-phosphate | cytosol | 2.7.1.17 | WP_037698165.1 or WP_037698680.1 | -

Genes: WP_037701180.1, WP_037697589.1, WP_037699913.1, WP_037698290.1, WP_037692796.1, WP_037692829.1, WP_037700332.1, WP_037701592.1, WP_051956544.1, WP_037688405.1, WP_037690980.1, WP_037691403.1, WP_037692894.1, WP_037693533.1, WP_078839974.1, WP_037700330.1, WP_078840270.1, WP_037698276.1, WP_037694580.1, WP_037700920.1, WP_037690060.1, WP_037691553.1, WP_037701467.1, WP_051956289.1, WP_078840121.1, WP_078840434.1, WP_037688565.1, WP_037700822.1, WP_037701042.1, WP_037701166.1, WP_037699075.1, WP_051956312.1, WP_037688689.1, WP_037691369.1, WP_037692948.1, WP_037694404.1, WP_037689052.1, WP_037700955.1, WP_037694802.1, WP_037696260.1, WP_037700455.1, WP_037701178.1, WP_037700372.1, WP_037691278.1, WP_037694162.1, WP_037692488.1, WP_037696651.1, WP_037700475.1, WP_037700393.1, WP_078840236.1, WP_051956448.1, WP_037696798.1, WP_037698287.1, WP_051956514.1, WP_037701169.1, WP_037692007.1, WP_037695267.1, WP_037691489.1, WP_037700944.1, WP_037690350.1, WP_037702356.1, WP_051956679.1, WP_051956932.1, WP_037689984.1, WP_037692203.1, WP_037699782.1, WP_037688230.1, WP_037701297.1, WP_030916038.1, WP_051956810.1, WP_037691203.1, WP_037688187.1, WP_037688305.1, WP_037692148.1, WP_037692150.1, WP_037700080.1, WP_037690141.1, WP_037690143.1, WP_037701172.1, WP_037688854.1, WP_037701045.1, WP_030972485.1, WP_037701029.1, WP_037701038.1, WP_037701991.1, WP_037701997.1, WP_037701994.1, WP_037692248.1, WP_037700781.1, WP_078839997.1, WP_037690652.1, WP_037692932.1, WP_037700482.1, WP_037693405.1, WP_037697305.1, WP_037688033.1, WP_037688423.1, WP_037690575.1, WP_037699791.1, WP_051956300.1, WP_037697639.1, WP_078840240.1, WP_037692821.1, WP_037692005.1, WP_037688934.1, WP_037694800.1, WP_037695609.1, WP_037695890.1, WP_037697312.1, WP_078840195.1, WP_037698678.1, WP_037698165.1, WP_037698680.1